Organism: Flavobacterium psychrotolerans. Proteins placed by automatic annotation (unreviewed entries).

Sub-pathway: L-valine from pyruvate
Step 1 of 4: acetolactate synthase (EC 2.2.1.6). Genes: ilvN (DB895_10980, A0A2U1JH43), ilvB (DB895_10985, A0A2U1JHJ7)
  2 pyruvate + H(+) = (2S)-2-acetolactate + CO2 [RHEA:25249]
Step 3 of 4: dihydroxy-acid dehydratase (EC 4.2.1.9). Genes: ilvD (DB895_10990, A0A2U1JHI2)
  (2R,3R)-2,3-dihydroxy-3-methylpentanoate = (S)-3-methyl-2-oxopentanoate + H2O [RHEA:27694]
  (2R)-2,3-dihydroxy-3-methylbutanoate = 3-methyl-2-oxobutanoate + H2O [RHEA:24809]

Not placed at a step:
Other members. Genes: DB895_10975 (A0A2U1JH26)

Pathway: L-valine biosynthesis (amino-acid biosynthesis) in Flavobacterium psychrotolerans.
